Molybdopterin biosynthesis in Pseudomonas bijieensis

Class: Cofactor biosynthesis. Proteins placed by automatic annotation (unreviewed entries).

Member: molybdopterin synthase (EC 2.8.1.12). Genes: moaE (GN234_24050, A0A6N1CK71)
  2 [molybdopterin-synthase sulfur-carrier protein]-C-terminal-Gly-aminoethanethioate + cyclic pyranopterin phosphate + H2O = molybdopterin + 2 [molybdopterin-synthase sulfur-carrier protein]-C-terminal Gly-Gly + 2 H(+) [RHEA:26333]
Member: molybdopterin molybdotransferase (EC 2.10.1.1). Genes: GN234_04880 (A0A6N1C7M3), GN234_09470 (A0A6N1CME3)
  adenylyl-molybdopterin + molybdate = Mo-molybdopterin + AMP + H(+) [RHEA:35047]
Member: cyclic pyranopterin monophosphate synthase (EC 4.6.1.17). Genes: moaC (GN234_24040, A0A6N1CIY1)
  (8S)-3',8-cyclo-7,8-dihydroguanosine 5'-triphosphate = cyclic pyranopterin phosphate + diphosphate [RHEA:49580]
Other members. Genes: moaB (GN234_04885, A0A6N1C827), moaB (GN234_09475, A0A6N1CC39)
